Organism: Sulfurovum riftiae. Proteins placed by automatic annotation (unreviewed entries).

Sub-pathway: FAD from FMN
Step 1 of 1: FAD synthase (EC 2.7.7.2); riboflavin kinase (EC 2.7.1.26). Genes: AS592_04250 (A0A151CDC9)
  FMN + ATP + H(+) = FAD + diphosphate [RHEA:17237]
  riboflavin + ATP = FMN + ADP + H(+) [RHEA:14357]

Pathway: FAD biosynthesis (cofactor biosynthesis) in Sulfurovum riftiae.
